Organism: Eutrema salsugineum
Source: PlantRegMap
Method: promoter scan with the factor's binding motif, no further support

Genes with the motif in their promoter (525):
Thhalv10000039m.g, Thhalv10000095m.g, Thhalv10000182m.g, Thhalv10000336m.g, Thhalv10000447m.g, Thhalv10000454m.g, Thhalv10000455m.g, Thhalv10000467m.g, Thhalv10000486m.g, Thhalv10000509m.g, Thhalv10000517m.g, Thhalv10000546m.g, Thhalv10000563m.g, Thhalv10000704m.g, Thhalv10000715m.g, Thhalv10000763m.g, Thhalv10000834m.g, Thhalv10000871m.g, Thhalv10000892m.g, Thhalv10000927m.g, Thhalv10001001m.g, Thhalv10001053m.g, Thhalv10001098m.g, Thhalv10001360m.g, Thhalv10001669m.g,
Thhalv10001721m.g, Thhalv10001754m.g, Thhalv10001766m.g, Thhalv10001805m.g, Thhalv10001819m.g, Thhalv10001844m.g, Thhalv10001862m.g, Thhalv10001867m.g, Thhalv10002038m.g, Thhalv10002047m.g, Thhalv10002059m.g, Thhalv10002060m.g, Thhalv10002066m.g, Thhalv10002091m.g, Thhalv10002119m.g, Thhalv10002204m.g, Thhalv10002235m.g, Thhalv10002248m.g, Thhalv10002264m.g, Thhalv10002286m.g, Thhalv10002313m.g, Thhalv10002377m.g, Thhalv10002426m.g, Thhalv10002489m.g, Thhalv10002800m.g,
Thhalv10002914m.g, Thhalv10003032m.g, Thhalv10003047m.g, Thhalv10003060m.g, Thhalv10003064m.g, Thhalv10003096m.g, Thhalv10003230m.g, Thhalv10003238m.g, Thhalv10003293m.g, Thhalv10003393m.g, Thhalv10003403m.g, Thhalv10003410m.g, Thhalv10003420m.g, Thhalv10003483m.g, Thhalv10003558m.g, Thhalv10003564m.g, Thhalv10003577m.g, Thhalv10003578m.g, Thhalv10003614m.g, Thhalv10003621m.g, Thhalv10003813m.g, Thhalv10003825m.g, Thhalv10003895m.g, Thhalv10003896m.g, Thhalv10003910m.g,
Thhalv10003925m.g, Thhalv10004000m.g, Thhalv10004109m.g, Thhalv10004159m.g, Thhalv10004208m.g, Thhalv10004231m.g, Thhalv10004250m.g, Thhalv10004316m.g, Thhalv10004427m.g, Thhalv10004453m.g, Thhalv10004570m.g, Thhalv10004578m.g, Thhalv10004588m.g, Thhalv10004627m.g, Thhalv10004660m.g, Thhalv10004729m.g, Thhalv10004860m.g, Thhalv10004885m.g, Thhalv10004936m.g, Thhalv10004960m.g, Thhalv10004967m.g, Thhalv10005124m.g, Thhalv10005165m.g, Thhalv10005375m.g, Thhalv10005417m.g,
Thhalv10005515m.g, Thhalv10005532m.g, Thhalv10005562m.g, Thhalv10005601m.g, Thhalv10005626m.g, Thhalv10005668m.g, Thhalv10005714m.g, Thhalv10005921m.g, Thhalv10005950m.g, Thhalv10006072m.g, Thhalv10006311m.g, Thhalv10006345m.g, Thhalv10006399m.g, Thhalv10006434m.g, Thhalv10006448m.g, Thhalv10006474m.g, Thhalv10006508m.g, Thhalv10006511m.g, Thhalv10006526m.g, Thhalv10006551m.g, Thhalv10006587m.g, Thhalv10006607m.g, Thhalv10006737m.g, Thhalv10006745m.g, Thhalv10006749m.g,
Thhalv10006799m.g, Thhalv10006813m.g, Thhalv10006841m.g, Thhalv10006885m.g, Thhalv10007002m.g, Thhalv10007351m.g, Thhalv10007374m.g, Thhalv10007420m.g, Thhalv10007428m.g, Thhalv10007555m.g, Thhalv10007559m.g, Thhalv10007603m.g, Thhalv10007673m.g, Thhalv10007804m.g, Thhalv10007839m.g, Thhalv10007842m.g, Thhalv10008063m.g, Thhalv10008223m.g, Thhalv10008293m.g, Thhalv10008320m.g, Thhalv10008542m.g, Thhalv10008586m.g, Thhalv10008623m.g, Thhalv10008698m.g, Thhalv10008742m.g,
Thhalv10008905m.g, Thhalv10008972m.g, Thhalv10009008m.g, Thhalv10009062m.g, Thhalv10009097m.g, Thhalv10009119m.g, Thhalv10009166m.g, Thhalv10009408m.g, Thhalv10009426m.g, Thhalv10009630m.g, Thhalv10009635m.g, Thhalv10009639m.g, Thhalv10009756m.g, Thhalv10009916m.g, Thhalv10009997m.g, Thhalv10010039m.g, Thhalv10010055m.g, Thhalv10010061m.g, Thhalv10010173m.g, Thhalv10010188m.g, Thhalv10010213m.g, Thhalv10010300m.g, Thhalv10010316m.g, Thhalv10010357m.g, Thhalv10010363m.g,
Thhalv10010431m.g, Thhalv10010446m.g, Thhalv10010518m.g, Thhalv10010538m.g, Thhalv10010605m.g, Thhalv10010652m.g, Thhalv10010668m.g, Thhalv10010669m.g, Thhalv10011035m.g, Thhalv10011142m.g, Thhalv10011172m.g, Thhalv10011218m.g, Thhalv10011239m.g, Thhalv10011279m.g, Thhalv10011304m.g, Thhalv10011321m.g, Thhalv10011341m.g, Thhalv10011357m.g, Thhalv10011379m.g, Thhalv10011430m.g, Thhalv10011433m.g, Thhalv10011451m.g, Thhalv10011492m.g, Thhalv10011497m.g, Thhalv10011528m.g,
Thhalv10011548m.g, Thhalv10011589m.g, Thhalv10011626m.g, Thhalv10011753m.g, Thhalv10011775m.g, Thhalv10011801m.g, Thhalv10011922m.g, Thhalv10011956m.g, Thhalv10011958m.g, Thhalv10012060m.g, Thhalv10012068m.g, Thhalv10012188m.g, Thhalv10012277m.g, Thhalv10012363m.g, Thhalv10012584m.g, Thhalv10012687m.g, Thhalv10012703m.g, Thhalv10012705m.g, Thhalv10012828m.g, Thhalv10012864m.g, Thhalv10012866m.g, Thhalv10012956m.g, Thhalv10012974m.g, Thhalv10013163m.g, Thhalv10013244m.g,
Thhalv10013304m.g, Thhalv10013327m.g, Thhalv10013377m.g, Thhalv10013499m.g, Thhalv10013618m.g, Thhalv10013677m.g, Thhalv10013717m.g, Thhalv10013792m.g, Thhalv10013809m.g, Thhalv10014018m.g, Thhalv10014035m.g, Thhalv10014099m.g, Thhalv10014101m.g, Thhalv10014121m.g, Thhalv10014123m.g, Thhalv10014129m.g, Thhalv10014211m.g, Thhalv10014214m.g, Thhalv10014323m.g, Thhalv10014371m.g, Thhalv10014480m.g, Thhalv10014505m.g, Thhalv10014531m.g, Thhalv10014532m.g, Thhalv10014587m.g,
Thhalv10014590m.g, Thhalv10014636m.g, Thhalv10014646m.g, Thhalv10014742m.g, Thhalv10014767m.g, Thhalv10014831m.g, Thhalv10014876m.g, Thhalv10014898m.g, Thhalv10014921m.g, Thhalv10014951m.g, Thhalv10015051m.g, Thhalv10015073m.g, Thhalv10015101m.g, Thhalv10015163m.g, Thhalv10015184m.g, Thhalv10015212m.g, Thhalv10015306m.g, Thhalv10015324m.g, Thhalv10015427m.g, Thhalv10015440m.g, Thhalv10015483m.g, Thhalv10015485m.g, Thhalv10015516m.g, Thhalv10015586m.g, Thhalv10015684m.g,
Thhalv10015734m.g, Thhalv10015801m.g, Thhalv10015802m.g, Thhalv10015804m.g, Thhalv10015815m.g, Thhalv10015831m.g, Thhalv10015930m.g, Thhalv10015973m.g, Thhalv10015992m.g, Thhalv10016030m.g, Thhalv10016064m.g, Thhalv10016146m.g, Thhalv10016263m.g, Thhalv10016288m.g, Thhalv10016388m.g, Thhalv10016485m.g, Thhalv10016501m.g, Thhalv10016526m.g, Thhalv10016531m.g, Thhalv10016595m.g, Thhalv10016630m.g, Thhalv10016666m.g, Thhalv10016812m.g, Thhalv10016843m.g, Thhalv10016945m.g,
Thhalv10016949m.g, Thhalv10016950m.g, Thhalv10016961m.g, Thhalv10016984m.g, Thhalv10017060m.g, Thhalv10017131m.g, Thhalv10017466m.g, Thhalv10017528m.g, Thhalv10017529m.g, Thhalv10017569m.g, Thhalv10017630m.g, Thhalv10017673m.g, Thhalv10017731m.g, Thhalv10017765m.g, Thhalv10017804m.g, Thhalv10017810m.g, Thhalv10017830m.g, Thhalv10017851m.g, Thhalv10017857m.g, Thhalv10017905m.g, Thhalv10017924m.g, Thhalv10017937m.g, Thhalv10017940m.g, Thhalv10017970m.g, Thhalv10018095m.g,
Thhalv10018147m.g, Thhalv10018202m.g, Thhalv10018218m.g, Thhalv10018274m.g, Thhalv10018331m.g, Thhalv10018389m.g, Thhalv10018441m.g, Thhalv10018468m.g, Thhalv10018663m.g, Thhalv10018806m.g, Thhalv10018814m.g, Thhalv10018855m.g, Thhalv10018876m.g, Thhalv10018884m.g, Thhalv10019003m.g, Thhalv10019008m.g, Thhalv10019070m.g, Thhalv10019076m.g, Thhalv10019224m.g, Thhalv10019241m.g, Thhalv10019250m.g, Thhalv10019251m.g, Thhalv10019255m.g, Thhalv10019296m.g, Thhalv10019314m.g,
Thhalv10019365m.g, Thhalv10019382m.g, Thhalv10019440m.g, Thhalv10019453m.g, Thhalv10019480m.g, Thhalv10019550m.g, Thhalv10019627m.g, Thhalv10019708m.g, Thhalv10019788m.g, Thhalv10019808m.g, Thhalv10019811m.g, Thhalv10019824m.g, Thhalv10019870m.g, Thhalv10019953m.g, Thhalv10019960m.g, Thhalv10020279m.g, Thhalv10020297m.g, Thhalv10020328m.g, Thhalv10020350m.g, Thhalv10020353m.g, Thhalv10020369m.g, Thhalv10020382m.g, Thhalv10020426m.g, Thhalv10020438m.g, Thhalv10020684m.g,
Thhalv10020703m.g, Thhalv10020730m.g, Thhalv10020795m.g, Thhalv10020829m.g, Thhalv10020866m.g, Thhalv10020873m.g, Thhalv10020932m.g, Thhalv10020972m.g, Thhalv10020997m.g, Thhalv10021002m.g, Thhalv10021025m.g, Thhalv10021060m.g, Thhalv10021067m.g, Thhalv10021117m.g, Thhalv10021149m.g, Thhalv10021317m.g, Thhalv10021391m.g, Thhalv10021420m.g, Thhalv10021437m.g, Thhalv10021465m.g, Thhalv10021604m.g, Thhalv10021619m.g, Thhalv10021634m.g, Thhalv10021664m.g, Thhalv10021699m.g,
Thhalv10021731m.g, Thhalv10021760m.g, Thhalv10021944m.g, Thhalv10022012m.g, Thhalv10022186m.g, Thhalv10022196m.g, Thhalv10022294m.g, Thhalv10022298m.g, Thhalv10022356m.g, Thhalv10022357m.g, Thhalv10022371m.g, Thhalv10022415m.g, Thhalv10022452m.g, Thhalv10022469m.g, Thhalv10022489m.g, Thhalv10022571m.g, Thhalv10022643m.g, Thhalv10022661m.g, Thhalv10022673m.g, Thhalv10022850m.g, Thhalv10022879m.g, Thhalv10022884m.g, Thhalv10022892m.g, Thhalv10022910m.g, Thhalv10022953m.g,
Thhalv10023128m.g, Thhalv10023180m.g, Thhalv10023226m.g, Thhalv10023243m.g, Thhalv10023310m.g, Thhalv10023326m.g, Thhalv10023394m.g, Thhalv10023397m.g, Thhalv10023578m.g, Thhalv10023659m.g, Thhalv10023680m.g, Thhalv10023813m.g, Thhalv10023971m.g, Thhalv10023981m.g, Thhalv10023982m.g, Thhalv10024013m.g, Thhalv10024100m.g, Thhalv10024250m.g, Thhalv10024373m.g, Thhalv10024380m.g, Thhalv10024526m.g, Thhalv10024555m.g, Thhalv10024562m.g, Thhalv10024570m.g, Thhalv10024629m.g,
Thhalv10024678m.g, Thhalv10024810m.g, Thhalv10024836m.g, Thhalv10024914m.g, Thhalv10024942m.g, Thhalv10024981m.g, Thhalv10024998m.g, Thhalv10025002m.g, Thhalv10025003m.g, Thhalv10025154m.g, Thhalv10025199m.g, Thhalv10025203m.g, Thhalv10025291m.g, Thhalv10025308m.g, Thhalv10025402m.g, Thhalv10025707m.g, Thhalv10025732m.g, Thhalv10025761m.g, Thhalv10025843m.g, Thhalv10025886m.g, Thhalv10026000m.g, Thhalv10026027m.g, Thhalv10026189m.g, Thhalv10026258m.g, Thhalv10026485m.g,
Thhalv10026653m.g, Thhalv10026689m.g, Thhalv10026877m.g, Thhalv10026893m.g, Thhalv10026966m.g, Thhalv10026975m.g, Thhalv10026979m.g, Thhalv10026999m.g, Thhalv10027022m.g, Thhalv10027064m.g, Thhalv10027091m.g, Thhalv10027148m.g, Thhalv10027288m.g, Thhalv10027317m.g, Thhalv10027407m.g, Thhalv10027473m.g, Thhalv10027519m.g, Thhalv10027523m.g, Thhalv10027617m.g, Thhalv10027682m.g, Thhalv10027740m.g, Thhalv10027825m.g, Thhalv10027863m.g, Thhalv10027938m.g, Thhalv10027949m.g,
Thhalv10027972m.g, Thhalv10028222m.g, Thhalv10028269m.g, Thhalv10028375m.g, Thhalv10028386m.g, Thhalv10028553m.g, Thhalv10028561m.g, Thhalv10028583m.g, Thhalv10028653m.g, Thhalv10028726m.g, Thhalv10028770m.g, Thhalv10028784m.g, Thhalv10028788m.g, Thhalv10028829m.g, Thhalv10028949m.g, Thhalv10029077m.g, Thhalv10029132m.g, Thhalv10029133m.g, Thhalv10029203m.g, Thhalv10029292m.g, Thhalv10029300m.g, Thhalv10029324m.g, Thhalv10029340m.g, Thhalv10029469m.g, Thhalv10029500m.g

Regulon: Thhalv10010919m.g targets
